# Nitrotoluene degradation - Croceibacter atlanticus
KEGG pathway cat00633
Organism: Croceibacter atlanticus (Prokaryotes > Bacteria > Bacteroidota > Croceibacter)
The steps and any description are KEGG's general ones. This genome's genes are matched to them by orthology.
Class: Metabolism > Xenobiotics biodegradation and metabolism

[Reactions]
  Trinitrotoluene => 4-Hydroxylamino-2,6-dinitrotoluene. Trinitrotoluene + 2 NADPH + 2 H+ <=> 4-Hydroxylamino-2,6-dinitrotoluene + 2 NADP+ + H2O (R08014, EC 1.-.-.-). Catalysed by N-ethylmaleimide reductase: CA2559_10483.
  Trinitrotoluene => 4-Hydroxylamino-2,6-dinitrotoluene. Trinitrotoluene + 2 NADH + 2 H+ <=> 4-Hydroxylamino-2,6-dinitrotoluene + 2 NAD+ + H2O (R08017, EC 1.-.-.-). Catalysed by N-ethylmaleimide reductase: CA2559_10483.
  Trinitrotoluene => 2-Hydroxylamino-4,6-dinitrotoluene. Trinitrotoluene + 2 NADH + 2 H+ <=> 2-Hydroxylamino-4,6-dinitrotoluene + 2 NAD+ + H2O (R08042, EC 1.-.-.-). Catalysed by N-ethylmaleimide reductase: CA2559_10483.
